# Arenibacter algicola SMS7

Carbohydrate-active enzymes of this genome, by CAZy family (locus or protein name [GenBank protein]).
Taxonomy ID: 616991
Lineage: cellular organisms; Bacteria; Pseudomonadati; FCB group; Bacteroidota/Chlorobiota group; Bacteroidota; Flavobacteriia; Flavobacteriales; Flavobacteriaceae; Arenibacter
Glycoside Hydrolases (GH) in 87 proteins; GlycosylTransferases (GT) in 52 proteins; Polysaccharide Lyases (PL) in 2 proteins; Carbohydrate Esterases (CE) in 15 proteins; Carbohydrate-Binding Modules (CBM) in 11 proteins

GH1 (1): AREALGSMS7_01899 [ASO05362.1]
GH2 (1): AREALGSMS7_01260 (CsxA) [ASO04735.1]
GH3 (4): AREALGSMS7_03216 [ASO06643.1]; AREALGSMS7_02550 [ASO05993.1]; AREALGSMS7_03401 [ASO06826.1]; AREALGSMS7_01333 (BglB) [ASO04806.1]
GH5 (1): AREALGSMS7_03094 [ASO06525.1]
GH9+CEnc (1): AREALGSMS7_01748 (CelD) [ASO05214.1]
GH13 (4): AREALGSMS7_04723 (MalS) [ASO08112.1]; AREALGSMS7_02352 (AmY) [ASO05800.1]; AREALGSMS7_03016 [ASO06448.1]; AREALGSMS7_00780 [ASO04261.1]
GH15 (1): AREALGSMS7_04229 [ASO07631.1]
GH16 (3): AREALGSMS7_01616 (BglS) [ASO05084.1]; AREALGSMS7_00258 [ASO03756.1]; AREALGSMS7_01526 (GlcA) [ASO04996.1]
GH20 (4): AREALGSMS7_02960 [ASO06393.1]; AREALGSMS7_03360 [ASO06785.1]; AREALGSMS7_02780 [ASO06218.1]; AREALGSMS7_02037 [ASO05495.1]
GH23 (1): AREALGSMS7_03930 [ASO07338.1]
GH23+CBM50+CBM50 (1): AREALGSMS7_01429 [ASO04899.1]
GH28 (1): AREALGSMS7_01658 (PehX) [ASO05125.1]
GH29 (4): AREALGSMS7_00656 [ASO04142.1]; AREALGSMS7_01711 [ASO05178.1]; AREALGSMS7_01704 [ASO05171.1]; AREALGSMS7_02963 [ASO06396.1]
GH31 (3): AREALGSMS7_00140 [ASO03638.1]; AREALGSMS7_01708 [ASO05175.1]; AREALGSMS7_02821 [ASO06259.1]
GH32 (1): AREALGSMS7_03110 [ASO06541.1]
GH33 (7): AREALGSMS7_01722 [ASO05189.1]; AREALGSMS7_04073 [ASO07479.1]; AREALGSMS7_02634 [ASO06076.1]; AREALGSMS7_01259 [ASO04734.1]; AREALGSMS7_02035 [ASO05493.1]; AREALGSMS7_00159 [ASO03657.1]; AREALGSMS7_00756 [ASO04237.1]
GH43 (3): AREALGSMS7_03093 [ASO06524.1]; AREALGSMS7_03096 (XloA) (fragment) [ASO06527.1]; AREALGSMS7_01334 [ASO04807.1]
GH65 (1): AREALGSMS7_00779 (MalP) [ASO04260.1]
GH73+CBM50 (1): AREALGSMS7_00521 (LytG) [ASO04010.1]
GH78 (1): AREALGSMS7_03135 [ASO06566.1]
GH88 (2): AREALGSMS7_01302 [ASO04775.1]; AREALGSMS7_02523 [ASO05966.1]
GH92 (5): AREALGSMS7_04132 [ASO07536.1]; AREALGSMS7_02961 [ASO06394.1]; AREALGSMS7_02070 [ASO05528.1]; AREALGSMS7_00158 [ASO03656.1]; AREALGSMS7_02108 [ASO05566.1]
GH95 (1): AREALGSMS7_01688 [ASO05155.1]
GH105 (4): AREALGSMS7_01664 [ASO05131.1]; AREALGSMS7_03629 [ASO07048.1]; AREALGSMS7_01661 [ASO05128.1]; AREALGSMS7_01660 [ASO05127.1]
GH106 (5): AREALGSMS7_03053 [ASO06484.1]; AREALGSMS7_01663 [ASO05130.1]; AREALGSMS7_03054 [ASO06485.1]; AREALGSMS7_03051 [ASO06482.1]; AREALGSMS7_02887 [ASO06321.1]
GH109 (2): AREALGSMS7_04286 [ASO07688.1]; AREALGSMS7_03583 [ASO07004.1]
GH113 (1): AREALGSMS7_00853 [ASO04332.1]
GH117+GH29+CBMnc (1): AREALGSMS7_01713 [ASO05180.1]
GH130 (2): AREALGSMS7_02958 [ASO06391.1]; AREALGSMS7_00651 [ASO04138.1]
GH133 (1): AREALGSMS7_03573 [ASO06994.1]
GH140 (1): AREALGSMS7_00644 [ASO04131.1]
GH144 (2): AREALGSMS7_01336 [ASO04809.1]; AREALGSMS7_01337 [ASO04810.1]
GH163 (1): AREALGSMS7_02962 [ASO06395.1]
GH171 (1): AREALGSMS7_00171 [ASO03669.1]
GH177 (4): AREALGSMS7_02179 [ASO05635.1]; AREALGSMS7_03822 [ASO07232.1]; AREALGSMS7_03576 [ASO06997.1]; AREALGSMS7_02693 [ASO06132.1]
GHnc (7): AREALGSMS7_01145 [ASO04620.1]; AREALGSMS7_01148 [ASO04623.1]; AREALGSMS7_00631 [ASO04118.1]; AREALGSMS7_03574 [ASO06995.1]; AREALGSMS7_01721 [ASO05188.1]; AREALGSMS7_01723 [ASO05190.1]; AREALGSMS7_03789 [ASO07199.1]
GT1 (2): AREALGSMS7_04987 (TylN) (fragment) [ASO08362.1]; AREALGSMS7_01898 [ASO05361.1]
GT2 (21): AREALGSMS7_03262 [ASO06687.1]; AREALGSMS7_03348 [ASO06773.1]; AREALGSMS7_03890 (WbbL) [ASO07298.1]; AREALGSMS7_00828 (Ppm1) [ASO04307.1]; AREALGSMS7_04647 (EpsH) [ASO08041.1]; AREALGSMS7_03240 (EpsJ) [ASO06665.1]; AREALGSMS7_00813 [ASO04292.1]; AREALGSMS7_00851 [ASO04330.1]; AREALGSMS7_03377 [ASO06802.1]; AREALGSMS7_00812 [ASO04291.1]; AREALGSMS7_04575 [ASO07973.1]; AREALGSMS7_02135 [ASO05593.1]; AREALGSMS7_03349 (KfoC) [ASO06774.1]; AREALGSMS7_01930 [ASO05392.1]; AREALGSMS7_02714 [ASO06153.1]; AREALGSMS7_03350 [ASO06775.1]; AREALGSMS7_04493 [ASO07891.1]; AREALGSMS7_04577 (fragment) [ASO07975.1]; AREALGSMS7_03267 [ASO06692.1]; AREALGSMS7_03923 [ASO07331.1]; AREALGSMS7_00408 (IcaA) [ASO03904.1]
GT4 (7): AREALGSMS7_03256 (PglH) [ASO06681.1]; AREALGSMS7_04579 (PglJ) [ASO07977.1]; AREALGSMS7_04580 (MshA) [ASO07978.1]; AREALGSMS7_03217 [ASO06644.1]; AREALGSMS7_03259 [ASO06684.1]; AREALGSMS7_01415 [ASO04885.1]; AREALGSMS7_04572 [ASO07970.1]
GT5 (2): AREALGSMS7_00291 [ASO03789.1]; AREALGSMS7_00960 (fragment) [ASO04438.1]
GT9 (1): AREALGSMS7_01402 (RfaQ) (fragment) [ASO04872.1]
GT19 (1): AREALGSMS7_00738 (LpxB) [ASO04220.1]
GT20 (1): AREALGSMS7_04228 (OtsA) [ASO07630.1]
GT26 (2): AREALGSMS7_01410 [ASO04880.1]; AREALGSMS7_04581 [ASO07979.1]
GT28 (1): AREALGSMS7_02505 (MurG) [ASO05949.1]
GT30 (1): AREALGSMS7_02202 (WaaA) [ASO05657.1]
GT35 (2): AREALGSMS7_03542 [ASO06963.1]; AREALGSMS7_02349 [ASO05797.1]
GT51 (4): AREALGSMS7_02551 [ASO05994.1]; AREALGSMS7_01466 [ASO04936.1]; AREALGSMS7_04968 [ASO08343.1]; AREALGSMS7_01025 (PbpF) [ASO04501.1]
GT113 (1): AREALGSMS7_02871 (WbbI) [ASO06308.1]
GT119 (2): AREALGSMS7_00728 (MrdB) [ASO04210.1]; AREALGSMS7_02504 (FtsW) [ASO05948.1]
GT121 (2): AREALGSMS7_01412 [ASO04882.1]; AREALGSMS7_03255 [ASO06680.1]
GTnc (2): AREALGSMS7_04307 [ASO07709.1]; AREALGSMS7_04512 [ASO07910.1]
PL1 (1): AREALGSMS7_03708 [ASO07121.1]
PL12 (1): AREALGSMS7_03768 (HepC) [ASO07178.1]
CE4 (1): AREALGSMS7_02720 (PgdA) [ASO06159.1]
CE7 (1): AREALGSMS7_03788 (Axe7A) [ASO07198.1]
CE8 (1): AREALGSMS7_01667 (PemA) [ASO05134.1]
CE9 (1): AREALGSMS7_00077 [ASO03575.1]
CE11 (1): AREALGSMS7_04269 (LpxC) [ASO07671.1]
CE12 (1): AREALGSMS7_01666 (RhgT) [ASO05133.1]
CE14 (1): AREALGSMS7_03873 [ASO07282.1]
CE15 (1): AREALGSMS7_00528 (CesA) [ASO04017.1]
CE19 (1): AREALGSMS7_02464 [ASO05908.1]
CE20 (4): AREALGSMS7_03055 [ASO06486.1]; AREALGSMS7_03740 [ASO07150.1]; AREALGSMS7_01710 [ASO05177.1]; AREALGSMS7_01137 [ASO04612.1]
CEnc (1): AREALGSMS7_04165 (Axe1-6A) [ASO07567.1]
CBM32+CBM32 (1): AREALGSMS7_04566 [ASO07964.1]
CBM38 (1): AREALGSMS7_02967 [ASO06400.1]
CBM48+GH13 (1): AREALGSMS7_02820 (GlgB) [ASO06258.1]
CBM50 (1): AREALGSMS7_02830 [ASO06268.1]
CBM50+CBM50+CBM50+CBM50+CBM50 (1): AREALGSMS7_02787 [ASO06225.1]
CBM51 (1): AREALGSMS7_01689 [ASO05156.1]
CBM67+GH78 (1): AREALGSMS7_03129 [ASO06560.1]
CBM108 (1): AREALGSMS7_03368 (Dpp5) [ASO06793.1]